Organism: Ramlibacter montanisoli. Proteins placed by automatic annotation (unreviewed entries).

Member: UDP-3-O-(3-hydroxymyristoyl)glucosamine N-acyltransferase (EC 2.3.1.191). Genes: lpxD (HK415_09140, A0A849KNE0)
  a UDP-3-O-[(3R)-3-hydroxyacyl]-alpha-D-glucosamine + a (3R)-hydroxyacyl-[ACP] = a UDP-2-N,3-O-bis[(3R)-3-hydroxyacyl]-alpha-D-glucosamine + holo-[ACP] + H(+) [RHEA:53836]

Pathway: LPS lipid A biosynthesis (bacterial outer membrane biogenesis) in Ramlibacter montanisoli.
